Organism: Citrus clementina
Source: MapMan bin assignment (PLAZA 5.0)

Genes assigned to this bin (1):
- LOC18042047 (stromal processing peptidase, chloroplastic)

MapMan bin: Protein modification > targeting peptide maturation > plastid > stromal processing peptidase (SPP)
Identifier: 18.11.3.5
Parent bin: Protein modification > targeting peptide maturation > plastid
